L-tryptophan biosynthesis in Puniceibacterium antarcticum

Class: Amino-acid biosynthesis. Proteins placed by automatic annotation (unreviewed entries).

Sub-pathway: L-tryptophan from chorismate
Step 1 of 5: anthranilate synthase (EC 4.1.3.27). Genes: trpE (P775_26420, A0A2G8QZX3)
  chorismate + L-glutamine = anthranilate + pyruvate + L-glutamate + H(+) [RHEA:21732]
Step 2 of 5: anthranilate phosphoribosyltransferase (EC 2.4.2.18). Genes: trpD (P775_14570, A0A2G8RCR1)
  N-(5-phospho-beta-D-ribosyl)anthranilate + diphosphate = 5-phospho-alpha-D-ribose 1-diphosphate + anthranilate [RHEA:11768]
Step 3 of 5: phosphoribosylanthranilate isomerase (EC 5.3.1.24). Genes: trpF (P775_13165, A0A2G8RDS8)
  N-(5-phospho-beta-D-ribosyl)anthranilate = 1-(2-carboxyphenylamino)-1-deoxy-D-ribulose 5-phosphate [RHEA:21540]
Step 4 of 5: indole-3-glycerol-phosphate synthase (EC 4.1.1.48). Genes: trpC (P775_14560, A0A2G8RCV1)
  1-(2-carboxyphenylamino)-1-deoxy-D-ribulose 5-phosphate + H(+) = (1S,2R)-1-C-(indol-3-yl)glycerol 3-phosphate + CO2 + H2O [RHEA:23476]
Step 5 of 5: tryptophan synthase (EC 4.2.1.20). Genes: trpA (P775_24105, A0A2G8R807), trpB (P775_23035, A0A2G8R8F2)
  (1S,2R)-1-C-(indol-3-yl)glycerol 3-phosphate + L-serine = D-glyceraldehyde 3-phosphate + L-tryptophan + H2O [RHEA:10532]
